A KEGG organism pathway
Organism: Burkholderia ubonensis (Prokaryotes > Bacteria > Betaproteobacteria > Burkholderia)
Derived from the reference map by orthology, which does not show that the pathway is active here.

[Reactions]
  Trinitrotoluene => 4-Hydroxylamino-2,6-dinitrotoluene. Trinitrotoluene + 2 NADPH + 2 H+ <=> 4-Hydroxylamino-2,6-dinitrotoluene + 2 NADP+ + H2O (R08014, EC 1.-.-.-). Catalysed by N-ethylmaleimide reductase: BW23_4773.
  Trinitrotoluene => 4-Hydroxylamino-2,6-dinitrotoluene. Trinitrotoluene + 2 NADH + 2 H+ <=> 4-Hydroxylamino-2,6-dinitrotoluene + 2 NAD+ + H2O (R08017, EC 1.-.-.-). Catalysed by N-ethylmaleimide reductase: BW23_4773.
  Trinitrotoluene => 2-Hydroxylamino-4,6-dinitrotoluene. Trinitrotoluene + 2 NADH + 2 H+ <=> 2-Hydroxylamino-4,6-dinitrotoluene + 2 NAD+ + H2O (R08042, EC 1.-.-.-). Catalysed by N-ethylmaleimide reductase: BW23_4773.
  2,4-Dinitrotoluene => 4-Methyl-5-nitrocatechol. 2,4-Dinitrotoluene + NADH + Oxygen + H+ <=> 4-Methyl-5-nitrocatechol + NAD+ + Nitrite (R09233, EC 1.14.12.24). Catalysed by naphthalene 1,2-dioxygenase ferredoxin component: ndoA (BW23_5817).

[Compounds on the reference map, across all species]
4-Cresol; (S)-Methylmalonate semialdehyde; 2,4-Dinitrotoluene; 2,4-Diaminotoluene; Trinitrotoluene; 4-Hydroxylamino-2,6-dinitrotoluene; 2-Hydroxylamino-4,6-dinitrotoluene; 4-Amino-2,6-dinitrotoluene; 2-Amino-4,6-dinitrotoluene; 2,4-Diamino-6-nitrotoluene; 2,6-Diamino-4-nitrotoluene; 2-Amino-4-nitrotoluene; 2,4-Diamino-6-hydroxylaminotoluene; 2,4,6-Triaminotoluene; 2,4,6-Trihydroxytoluene; 2,4-Dihydroxylamino-6-nitrotoluene; 4-Amino-2-hydroxylamino-6-nitrotoluene; 4,4',6,6'-Tetranitro-2,2'-azoxytoluene; 2,4',6,6'-Tetranitro-2',4-azoxytoluene; 2,2',6,6'-Tetranitro-4,4'-azoxytoluene; 2-Amino-5-hydroxyl-4-hydroxylamino-6-nitrotoluene; 4-Acetamido-2-amino-6-nitrotoluene; 4-Methyl-5-nitrocatechol; 2-Hydroxy-5-methylquinone; 2,4,5-Trihydroxytoluene; cis,cis-2,4-Dihydroxy-5-methyl-6-oxo-2,4-hexadienoate; 4-Amino-2-nitrotoluene

This pathway is Nitrotoluene degradation - Burkholderia ubonensis.
KEGG pathway bub00633
Class: Metabolism > Xenobiotics biodegradation and metabolism

[Related pathways]
  Valine, leucine and isoleucine degradation; Toluene degradation
